Streptomycin biosynthesis - Erysipelotrichaceae bacterium I46
KEGG pathway erb00521
Organism: Erysipelotrichaceae bacterium I46 (Prokaryotes > Bacteria > other Bacillota > unclassified Erysipelotrichaceae)
Genes are placed on KEGG's reference pathway by orthology. The organism may not use every step.
Class: Metabolism > Biosynthesis of other secondary metabolites

[dTDP-L-Rha biosynthesis, Glc-1P => dTDP-L-Rha (module M00793, partly present)]
(1) D-Glucose 1-phosphate => dTDP-glucose. dTTP + D-Glucose 1-phosphate <=> Diphosphate + dTDP-glucose (R02328, EC 2.7.7.24). Catalysed by glucose-1-phosphate thymidylyltransferase: A4V01_21335.
(2) dTDP-glucose => dTDP-4-oxo-6-deoxy-D-glucose. dTDP-glucose <=> dTDP-4-oxo-6-deoxy-D-glucose + H2O (R06513, EC 4.2.1.46). Catalysed by dTDP-glucose 4,6-dehydratase: A4V01_21340.
(3) dTDP-4-oxo-6-deoxy-D-glucose => dTDP-4-dehydro-beta-L-rhamnose. Reaction R06514. No gene is listed for this step.
(4) dTDP-4-dehydro-beta-L-rhamnose => dTDP-L-rhamnose. dTDP-L-rhamnose + NADP+ <=> dTDP-4-dehydro-beta-L-rhamnose + NADPH + H+ (R02777, EC 1.1.1.133). Catalysed by dTDP-4-dehydrorhamnose reductase: A4V01_19360, A4V01_19395.

[Further reactions]
- D-Glucose 1-phosphate <=> D-Glucose 6-phosphate (R08639, EC 5.4.2.2). Catalysed by phosphoglucomutase: A4V01_20985.
- 1D-myo-Inositol 3-phosphate => myo-Inositol. 1D-myo-Inositol 3-phosphate + H2O <=> myo-Inositol + Orthophosphate (R01187, EC 3.1.3.25). Catalysed by myo-inositol-1(or 4)-monophosphatase: A4V01_17285.
- D-Glucose => D-Glucose 6-phosphate. ATP + D-Glucose <=> ADP + D-Glucose 6-phosphate (R00299, EC 2.7.1.2). Catalysed by glucokinase: A4V01_10040, A4V01_01050.
